Valine, leucine, and isoleucine metabolism in Gulbenkiania indica DSM 17901
Subsystem of EMBL GEMs Gulbenkiania indica DSM 17901, a genome-scale metabolic model of Gulbenkiania indica DSM 17901. It holds 18 reactions and 13 genes.
The model file names no subsystems; reactions are grouped by the subsystem or pathway that their identifiers have in BiGG, VMH, KEGG or MetaCyc, so a group may be only a fragment of its pathway.

- H2O + (S)-3-Hydroxyisobutyryl-CoA => CoA + H+ + 3-Hydroxy-2-methylpropanoate in the cytosol. 3-hydroxyisobutyryl-CoA hydrolase (EC 3.1.2.4), no gene assigned.
- NAD+ + 3-Hydroxy-2-methylpropanoate => H+ + NADH + (S)-Methylmalonate semialdehyde in the cytosol. 3-hydroxyisobutyrate dehydrogenase (EC 1.1.1.35), encoded by WP_055434343.1.
- H+ + 2 Pyruvate => (S)-2-Acetolactate + CO2 in the cytosol. Acetolactate synthase (EC 2.2.1.6), encoded by WP_054286278.1 and WP_055433360.1.
- (R)-2,3-Dihydroxy-3-methylbutanoate + NADP+ <=> (S)-2-Acetolactate + H+ + NADPH in the cytosol. Ketol-acid reductoisomerase (2,3-dihydroxy-3-methylbutanoate) (EC 1.1.1.86), encoded by WP_054286277.1.
- O2 + 2 Isobutyryl-CoA => 2 H2O + 2 2-Methylprop-2-enoyl-CoA in the cytosol. Acyl CoA dehydrogenase  isobutyryl CoA (EC 1.3.99.2), encoded by WP_055434346.1.
- (R)-2,3-Dihydroxy-3-methylbutanoate => 3-Methyl-2-oxobutanoate + H2O in the cytosol. Dihydroxy-acid dehydratase (2,3-dihydroxy-3-methylbutanoate) (EC 4.2.1.9), encoded by WP_055433496.1 or WP_055434119.1.
- 3-Methyl-2-oxobutanoate + Acetyl-CoA + H2O => 3-Carboxy-3-hydroxy-4-methylpentanoate + CoA + H+ in the cytosol. 2-isopropylmalate synthase (EC 2.3.3.13), encoded by WP_054286274.1.
- 2-Isopropylmaleate + H2O <=> 3-Carboxy-3-hydroxy-4-methylpentanoate in the cytosol. 2-isopropylmalate hydratase (EC 4.2.1.33), encoded by WP_054285981.1 and WP_055433653.1.
- 2-Oxoglutarate + L-Valine <=> 3-Methyl-2-oxobutanoate + L-Glutamate in the cytosol. Valine transaminase (EC 2.6.1.6), encoded by WP_055434090.1.
- 2-Oxoglutarate + L-Isoleucine <=> (S)-3-Methyl-2-oxopentanoate + L-Glutamate in the cytosol. Isoleucine transaminase (EC 2.6.1.42), encoded by WP_055434090.1.
- 4-Methyl-2-oxopentanoate + L-Glutamate => 2-Oxoglutarate + L-Leucine in the cytosol. Leucine transaminase (irreversible) (EC 2.6.1.67), encoded by WP_055434090.1.
- 3-Carboxy-2-hydroxy-4-methylpentanoate + NAD+ => 3-Carboxy-4-methyl-2-oxopentanoate + H+ + NADH in the cytosol. 3-isopropylmalate dehydrogenase (EC 1.1.1.85), encoded by WP_055433789.1.
- 3-Carboxy-4-methyl-2-oxopentanoate + H+ => 4-Methyl-2-oxopentanoate + CO2 in the cytosol. 2-Oxo-4-methyl-3-carboxypentanoate decarboxylation (EC 1.1.1.85), spontaneous (no gene).
- 3-Carboxy-2-hydroxy-4-methylpentanoate <=> 2-Isopropylmaleate + H2O in the cytosol. 3-isopropylmalate dehydratase (EC 4.2.1.33), encoded by WP_054285981.1 and WP_055433653.1.
- L-Threonine => 2-Oxobutanoate + Ammonium in the cytosol. L-threonine deaminase (EC 4.3.1.19), encoded by WP_055434066.1.
- 2-Oxobutanoate + H+ + Pyruvate => (S)-2-Aceto-2-hydroxybutanoate + CO2 in the cytosol. 2-aceto-2-hydroxybutanoate synthase (EC 2.2.1.6), encoded by WP_054286278.1 and WP_055433360.1.
- (S)-2-Aceto-2-hydroxybutanoate + H+ + NADPH <=> (R)-2,3-Dihydroxy-3-methylpentanoate + NADP+ in the cytosol. Ketol-acid reductoisomerase (2-Acetolactate) (EC 1.1.1.86), encoded by WP_054286277.1.
- (R)-2,3-Dihydroxy-3-methylpentanoate => (S)-3-Methyl-2-oxopentanoate + H2O in the cytosol. Dihydroxy-acid dehydratase (2,3-dihydroxy-3-methylpentanoate) (EC 4.2.1.9), encoded by WP_055433496.1 or WP_055434119.1.